Menaquinone biosynthesis in Bythopirellula goksoeyrii

Class: Quinol/quinone metabolism. Proteins placed by automatic annotation (unreviewed entries).

Sub-pathway: menaquinol from 1,4-dihydroxy-2-naphthoate
Step 2 of 2: demethylmenaquinone methyltransferase (EC 2.1.1.163). Genes: ubiE_1 (Pr1d_04150, A0A5B9Q2E6)
  a 2-demethylmenaquinol + S-adenosyl-L-methionine = a menaquinol + S-adenosyl-L-homocysteine + H(+) [RHEA:42640]

Not placed at a step:
Member: aminodeoxyfutalosine synthase (EC 2.5.1.120). Genes: mqnE_1 (Pr1d_04180, A0A5B9Q2A4)
  3-[(1-carboxyvinyl)-oxy]benzoate + S-adenosyl-L-methionine + H2O = 6-amino-6-deoxyfutalosine + hydrogencarbonate + L-methionine + H(+) [RHEA:33075]
Member: cyclic dehypoxanthinyl futalosine synthase (EC 1.21.98.1). Genes: mqnE_2 (Pr1d_29080, A0A5B9QFC2)
  dehypoxanthine futalosine + S-adenosyl-L-methionine = cyclic dehypoxanthinylfutalosinate + 5'-deoxyadenosine + L-methionine + H(+) [RHEA:33083]
Member: 5,8-dihydroxy-2-naphthoate synthase (EC 4.1.99.29). Genes: mqnD (Pr1d_14290, A0A5B9QB70)
  cyclic dehypoxanthinylfutalosinate = 1,4-dihydroxy-6-naphthoate + dihydroxyacetone [RHEA:33087]
Member: chorismate dehydratase (EC 4.2.1.151). Genes: mqnA (Pr1d_29090, A0A5B9Q9B4)
  chorismate = 3-[(1-carboxyvinyl)-oxy]benzoate + H2O [RHEA:40051]
